Organism: Quercus suber

Inferred computationally, by protein orthology, from the curated rice pathway; names of forms and residue numbers follow that pathway's proteins.

Steps (the source gives no order):

Step 1. (22alpha)-hydroxy-campest-4-en-3-one+NADPH->(22alpha)-hydroxy-5alpha-campestan-3-one+NADP+
(22alpha)-hydroxy-campest-4-en-3-one + NADPH + H+ → (22alpha)-hydroxy-5alpha-campestan-3-one + NADP+
Location: cytosol
Enzyme or catalyst: 3-oxo-5-alpha-steroid 4-dehydrogenase, 3-oxo-5-alpha-steroid 4-dehydrogenase activity (EC 1.3.99.5)
Where:
  (22alpha)-hydroxy-campest-4-en-3-one = (22S)-22-hydroxycampest-4-en-3-one
  (22alpha)-hydroxy-5alpha-campestan-3-one = (5alpha,22S,24R)-22-hydroxyergostan-3-one
  3-oxo-5-alpha-steroid 4-dehydrogenase = any of gene-CFP56_27019, Homologues of 3-oxo-5-alpha-steroid 4-dehydrogenase (LOC_OS01G05670.1), gene-CFP56_29410, gene-CFP56_66894
  Homologues of 3-oxo-5-alpha-steroid 4-dehydrogenase (LOC_OS01G05670.1) = any of gene-CFP56_53018, gene-CFP56_47727

Step 2. campest-4-en-3-one+NADPH->(5alpha)-campestan-3-one+NADP+
campest-4-en-3-one + NADPH + H+ → (5alpha)-campestan-3-one + NADP+
Location: cytosol
Enzyme or catalyst: gene-CFP56_27019, oxidoreductase activity, acting on the CH-CH group of donors, NAD or NADP as acceptor (EC 1.3.1)

Participating genes (5): gene-CFP56_27019, gene-CFP56_29410, gene-CFP56_47727, gene-CFP56_53018, gene-CFP56_66894

Name of the pathway: Brassinosteroid biosynthesis II
Plant Reactome R-QSU-1119456; GO: brassinosteroid biosynthetic process (GO:0016132)

Parent pathway: Hormone signaling, transport, and metabolism